RNA processing > organelle machinery > RNA modification > C-to-U RNA editing > RNA editing factor (OZ)
Brassica oleracea, MapMan bin assignment (PLAZA 5.0)

Identifier: 16.11.3.3.3
Parent bin: RNA processing > organelle machinery > RNA modification > C-to-U RNA editing

Genes assigned to this bin (5):
BolC3t13477H BolC9t55342H BolC6t39530H BolC6t35434H BolC9t58775H
